L-histidine biosynthesis in Lachancea quebecensis

Class: Amino-acid biosynthesis. Proteins placed by automatic annotation (unreviewed entries).

Sub-pathway: L-histidine from 5-phospho-alpha-D-ribose 1-diphosphate
Step 1 of 9: ATP phosphoribosyltransferase (EC 2.4.2.17). Genes: LAQU0_S09e00760g (A0A0N7MLU4)
  1-(5-phospho-beta-D-ribosyl)-ATP + diphosphate = 5-phospho-alpha-D-ribose 1-diphosphate + ATP [RHEA:18473]
Step 3 of 9: phosphoribosyl-AMP cyclohydrolase (EC 3.5.4.19); phosphoribosyl-ATP diphosphatase (EC 3.6.1.31); histidinol dehydrogenase (EC 1.1.1.23). Genes: LAQU0_S15e01112g (A0A0P1KWH4)
  1-(5-phospho-beta-D-ribosyl)-5'-AMP + H2O = 1-(5-phospho-beta-D-ribosyl)-5-[(5-phospho-beta-D-ribosylamino)methylideneamino]imidazole-4-carboxamide [RHEA:20049]
  1-(5-phospho-beta-D-ribosyl)-ATP + H2O = 1-(5-phospho-beta-D-ribosyl)-5'-AMP + diphosphate + H(+) [RHEA:22828]
  L-histidinol + 2 NAD(+) + H2O = L-histidine + 2 NADH + 3 H(+) [RHEA:20641]
Step 4 of 9: 1-(5-phosphoribosyl)-5-[(5-phosphoribosylamino)methylideneamino]imidazole-4-carboxamide isomerase (EC 5.3.1.16). Genes: LAQU0_S10e03246g (A0A0P1KW85)
  1-(5-phospho-beta-D-ribosyl)-5-[(5-phospho-beta-D-ribosylamino)methylideneamino]imidazole-4-carboxamide = 5-[(5-phospho-1-deoxy-D-ribulos-1-ylimino)methylamino]-1-(5-phospho-beta-D-ribosyl)imidazole-4-carboxamide [RHEA:15469]
Step 5 of 9: imidazole glycerol-phosphate synthase (EC 4.3.2.10); glutaminase (EC 3.5.1.2). Genes: LAQU0_S02e11122g (A0A0P1KNE4)
  5-[(5-phospho-1-deoxy-D-ribulos-1-ylimino)methylamino]-1-(5-phospho-beta-D-ribosyl)imidazole-4-carboxamide + L-glutamine = D-erythro-1-(imidazol-4-yl)glycerol 3-phosphate + 5-amino-1-(5-phospho-beta-D-ribosyl)imidazole-4-carboxamide + L-glutamate + H(+) [RHEA:24793]
  L-glutamine + H2O = L-glutamate + NH4(+) [RHEA:15889]
Step 6 of 9: imidazoleglycerol-phosphate dehydratase (EC 4.2.1.19). Genes: LAQU0_S01e07228g (A0A0P1KLE4)
  D-erythro-1-(imidazol-4-yl)glycerol 3-phosphate = 3-(imidazol-4-yl)-2-oxopropyl phosphate + H2O [RHEA:11040]
Step 8 of 9: histidinol-phosphatase (EC 3.1.3.15). Genes: LAQU0_S02e03444g (A0A0N7ML13)
  L-histidinol phosphate + H2O = L-histidinol + phosphate [RHEA:14465]
